Receptor: CXCR6
Organism: Equus caballus

Ligands in cell-cell communication lists:
1. CXCL16: listed by ConnectomeDB2025; inferred from the human pair; PMID 11017100, 11290797, 14625285, 15128749